Chromatin organisation > post-translational histone modification > histone acetylation > NuA4 histone acetyltransferase complex > module shared with NuA4/SWR1 complexes
Vanilla planifolia, MapMan bin assignment (PLAZA 5.0)

Identifier: 12.3.1.1.5
Parent bin: Chromatin organisation > post-translational histone modification > histone acetylation > NuA4 histone acetyltransferase complex
Child terms with annotated genes: Chromatin organisation > post-translational histone modification > histone acetylation > NuA4 histone acetyltransferase complex > module shared with NuA4/SWR1 complexes > component ARP4 (1); Chromatin organisation > post-translational histone modification > histone acetylation > NuA4 histone acetyltransferase complex > module shared with NuA4/SWR1 complexes > component YAF9 (1); Chromatin organisation > post-translational histone modification > histone acetylation > NuA4 histone acetyltransferase complex > module shared with NuA4/SWR1 complexes > recruitment factor component SWC4 (1)

Chromatin organisation > post-translational histone modification > histone acetylation > NuA4 histone acetyltransferase complex > module shared with NuA4/SWR1 complexes > component ARP4 (1):
- HPP92_025882

Chromatin organisation > post-translational histone modification > histone acetylation > NuA4 histone acetyltransferase complex > module shared with NuA4/SWR1 complexes > component YAF9 (1):
- HPP92_025698

Chromatin organisation > post-translational histone modification > histone acetylation > NuA4 histone acetyltransferase complex > module shared with NuA4/SWR1 complexes > recruitment factor component SWC4 (1):
HPP92_024389
